Proline degradation in Thalassotalea crassostreae LPB0090

Genome GCF_001831495.1 (Gammaproteobacteria); 2 of 2 orthologous groups present.

- AdhE, Succinate-semialdehyde dehydrogenase (COG1012; EC 1.2.1.16): LT090_RS01295 (WP_068547873.1, 489 aa), LT090_RS01735 (WP_082897198.1, 483 aa), LT090_RS03565 (WP_232461467.1, 497 aa), LT090_RS12380 (WP_068545665.1, 455 aa), LT090_RS13025 (WP_068547194.1, 492 aa), LT090_RS13060 (WP_193408703.1, 491 aa), LT090_RS14165 (WP_068545830.1, 489 aa), LT090_RS16000 (WP_068547421.1, 485 aa)
  (1) succinate semialdehyde + NADP(+) + H2O = succinate + NADPH + 2 H(+). (2) succinate semialdehyde + NAD(+) + H2O = succinate + NADH + 2 H(+)
- PutA, Proline dehydrogenase (COG0506; EC 1.5.5.2): LT090_RS02985 (WP_068544795.1, 1265 aa)
  L-proline + a quinone = (S)-1-pyrroline-5-carboxylate + a quinol + H(+)
